N(7)-methylguanine-tRNA biosynthesis in Flagellimonas hymeniacidonis

Class: tRNA modification. Proteins placed by automatic annotation (unreviewed entries).

Member: tRNA (guanine(46)-N(7))-methyltransferase (EC 2.1.1.33). Genes: trmB (FVB32_07290, A0A5C8V8Q1)
  guanosine(46) in tRNA + S-adenosyl-L-methionine = N(7)-methylguanosine(46) in tRNA + S-adenosyl-L-homocysteine [RHEA:42708]
